A KEGG organism pathway
Organism: Conexivisphaera calida (Prokaryotes > Archaea > Nitrososphaerota > Conexivisphaera)
Projected from a reference pathway through KEGG orthologs, so not all of it need apply to this organism.

[Reactions]
- Acetoacetyl-[acp] <=> (3R)-3-Hydroxybutanoyl-[acyl-carrier protein]. (3R)-3-Hydroxybutanoyl-[acyl-carrier protein] + NADP+ <=> Acetoacetyl-[acp] + NADPH + H+ (R04533, EC 1.1.1.100). Catalysed by 3-oxoacyl-[acyl-carrier protein] reductase: NAS2_0968, NAS2_1127, NAS2_1324.
- 3-Oxohexanoyl-[acp] <=> (3R)-3-Hydroxyhexanoyl-[acyl-carrier protein]. (3R)-3-Hydroxyhexanoyl-[acyl-carrier protein] + NADP+ <=> 3-Oxohexanoyl-[acp] + NADPH + H+ (R04953, EC 1.1.1.100). Catalysed by 3-oxoacyl-[acyl-carrier protein] reductase: NAS2_0968, NAS2_1127, NAS2_1324.
- 3-Oxooctanoyl-[acp] <=> (3R)-3-Hydroxyoctanoyl-[acyl-carrier protein]. (3R)-3-Hydroxyoctanoyl-[acyl-carrier protein] + NADP+ <=> 3-Oxooctanoyl-[acp] + NADPH + H+ (R04536, EC 1.1.1.100). Catalysed by 3-oxoacyl-[acyl-carrier protein] reductase: NAS2_0968, NAS2_1127, NAS2_1324.
- 3-Oxodecanoyl-[acp] <=> (3R)-3-Hydroxydecanoyl-[acyl-carrier protein]. (3R)-3-Hydroxydecanoyl-[acyl-carrier protein] + NADP+ <=> 3-Oxodecanoyl-[acp] + NADPH (R04534, EC 1.1.1.100). Catalysed by 3-oxoacyl-[acyl-carrier protein] reductase: NAS2_0968, NAS2_1127, NAS2_1324.
- 3-Oxododecanoyl-[acp] <=> (3R)-3-Hydroxydodecanoyl-[acyl-carrier protein]. (3R)-3-Hydroxydodecanoyl-[acyl-carrier protein] + NADP+ <=> 3-Oxododecanoyl-[acp] + NADPH + H+ (R04964, EC 1.1.1.100). Catalysed by 3-oxoacyl-[acyl-carrier protein] reductase: NAS2_0968, NAS2_1127, NAS2_1324.
- 3-Oxotetradecanoyl-[acp] <=> (3R)-3-Hydroxytetradecanoyl-[acyl-carrier protein]. (3R)-3-Hydroxytetradecanoyl-[acyl-carrier protein] + NADP+ <=> 3-Oxotetradecanoyl-[acp] + NADPH + H+ (R04566, EC 1.1.1.100). Catalysed by 3-oxoacyl-[acyl-carrier protein] reductase: NAS2_0968, NAS2_1127, NAS2_1324.
- 3-Oxohexadecanoyl-[acp] <=> (3R)-3-Hydroxypalmitoyl-[acyl-carrier protein]. (3R)-3-Hydroxypalmitoyl-[acyl-carrier protein] + NADP+ <=> 3-Oxohexadecanoyl-[acp] + NADPH + H+ (R04543, EC 1.1.1.100). Catalysed by 3-oxoacyl-[acyl-carrier protein] reductase: NAS2_0968, NAS2_1127, NAS2_1324.
- Hexadecanoic acid => Palmitoyl-CoA. ATP + Hexadecanoic acid + CoA <=> AMP + Palmitoyl-CoA + Diphosphate (R01280, EC 6.2.1.3). Catalysed by long-chain-fatty-acid---CoA ligase: NAS2_0956.
- 3-Oxoacyl-[acyl-carrier protein] <=> (3R)-3-Hydroxyacyl-[acyl-carrier protein]. (3R)-3-Hydroxyacyl-[acyl-carrier protein] + NADP+ <=> 3-Oxoacyl-[acyl-carrier protein] + NADPH + H+ (R02767, EC 1.1.1.100). Catalysed by 3-oxoacyl-[acyl-carrier protein] reductase: NAS2_0968, NAS2_1127, NAS2_1324.
- 3-Oxostearoyl-[acp] <=> (3R)-3-Hydroxyoctadecanoyl-[acyl-carrier protein]. 3-Oxostearoyl-[acp] + NADPH + H+ <=> (3R)-3-Hydroxyoctadecanoyl-[acyl-carrier protein] + NADP+ (R07763, EC 1.1.1.100). Catalysed by 3-oxoacyl-[acyl-carrier protein] reductase: NAS2_0968, NAS2_1127, NAS2_1324.
- Long-chain fatty acid => Long-chain acyl-CoA. ATP + Long-chain fatty acid + CoA <=> AMP + Diphosphate + Long-chain acyl-CoA (R00390, EC 6.2.1.3). Catalysed by long-chain-fatty-acid---CoA ligase: NAS2_0956.

The pathway described above: Fatty acid biosynthesis - Conexivisphaera calida
KEGG pathway ccai00061
Class: Metabolism > Lipid metabolism

[Modules complete in this genome]
- beta-Oxidation, acyl-CoA synthesis (M00086)
